Organism: Oryza alta
Source: MapMan bin assignment (PLAZA 5.0)

Genes assigned to this bin (2):
- GWHGAZTO027241
- GWHGAZTO077106

MapMan bin: RNA processing > organelle machinery > RNA modification > C-to-U RNA editing > PPR-type RNA editing factor activities > RNA editing factor (DYW7)
Identifier: 16.11.3.3.4.32
Parent bin: RNA processing > organelle machinery > RNA modification > C-to-U RNA editing > PPR-type RNA editing factor activities
